Pathway: Teichoic acid biosynthesis - Candidatus Rhabdochlamydia oedothoracis
KEGG pathway rhaw00552
Organism: Candidatus Rhabdochlamydia oedothoracis (Prokaryotes > Bacteria > Chlamydiota > Rhabdochlamydia)
Genes are placed on KEGG's reference pathway by orthology. The organism may not use every step.
Class: Metabolism > Glycan biosynthesis and metabolism

[Reactions]
- di-trans,poly-cis-Undecaprenyl diphosphate => di-trans,poly-cis-Undecaprenyl phosphate. di-trans,poly-cis-Undecaprenyl diphosphate + H2O <=> di-trans,poly-cis-Undecaprenyl phosphate + Orthophosphate (R05627, EC 3.6.1.27). Catalysed by undecaprenyl-diphosphatase: RHABOEDO_001434.
